Pathway: DNA replication - Desulfobulbus oligotrophicus
KEGG pathway dog03030
Organism: Desulfobulbus oligotrophicus (Prokaryotes > Bacteria > Thermodesulfobacteriota > Desulfobulbus)
Projected from a reference pathway through KEGG orthologs, so not all of it need apply to this organism.
Class: Genetic Information Processing > Replication and repair

A complex network of interacting proteins and enzymes is required for DNA replication. Generally, DNA replication follows a multistep enzymatic pathway. At the DNA replication fork, a DNA helicase (DnaB or MCM complex) precedes the DNA synthetic machinery and unwinds the duplex parental DNA in cooperation with the SSB or RPA. On the leading strand, replication occurs continuously in a 5 to 3 direction, whereas on the lagging strand, DNA replication occurs discontinuously by synthesis and joining of short Okazaki fragments. In prokaryotes, the leading strand replication apparatus consists of a DNA polymerase (pol III core), a sliding clamp (beta), and a clamp loader (gamma delta complex). The DNA primase (DnaG) is needed to form RNA primers. Normally, during replication of the lagging-strand DNA template, an RNA primer is removed either by an RNase H or by the 5 to 3 exonuclease activity of DNA pol I, and the DNA ligase joins the Okazaki fragments. In eukaryotes, three DNA polymerases (alpha, delta, and epsilon) have been identified. DNA primase forms a permanent complex with DNA polymerase alpha. PCNA and RFC function as a clamp and a clamp loader. FEN 1 and RNase H1 remove the RNA from the Okazaki fragments and DNA ligase I joins the DNA.

## Genes
HP555_10715: 3'-5' exonuclease [K02342; EC 2.7.7.7]
dnaE (HP555_00005): DNA polymerase III subunit alpha [K02337; EC 2.7.7.7]
dnaX (HP555_09525): DNA polymerase III subunit gamma/tau [K02343; EC 2.7.7.7]
holB (HP555_02055): DNA polymerase III subunit delta' [K02341; EC 2.7.7.7]
HP555_06785: hypothetical protein [K02340; EC 2.7.7.7]
dnaN (HP555_04030): DNA polymerase III subunit beta [K02338; EC 2.7.7.7]
dnaB (HP555_11475): replicative DNA helicase [K02314; EC 5.6.2.3]
HP555_12940: AAA family ATPase [K02314; EC 5.6.2.3]
HP555_02920: DNA primase [K02316; EC 2.7.7.101]
HP555_06365: DNA primase [K02316; EC 2.7.7.101]
HP555_10935: hypothetical protein [K02316; EC 2.7.7.101]
HP555_01505: single-stranded DNA-binding protein [K03111]
HP555_12150: single-stranded DNA-binding protein [K03111]
HP555_04875: ribonuclease HI family protein [K03469; EC 3.1.26.4]
HP555_13935: ribonuclease HII [K03470; EC 3.1.26.4]
polA (HP555_06940): DNA polymerase I [K02335; EC 2.7.7.7]
ligA (HP555_05830): NAD-dependent DNA ligase LigA [K01972; EC 6.5.1.2]
